Vitamin B6 metabolism - Geomonas oryzisoli
KEGG pathway ger00750
Organism: Geomonas oryzisoli (Prokaryotes > Bacteria > Thermodesulfobacteriota > Geomonas)
Projected from a reference pathway through KEGG orthologs, so not all of it need apply to this organism.
Only part of this genome's gene assignments is listed here.
Class: Metabolism > Metabolism of cofactors and vitamins

[Pyridoxal phosphate biosynthesis, erythrose-4P => pyridoxal-P (module M00124, partly present)]
(1) D-Erythrose 4-phosphate <=> 4-Phospho-D-erythronate. Reaction R01825.
(2) 4-Phospho-D-erythronate <=> 2-Oxo-3-hydroxy-4-phosphobutanoate. Reaction R04210.
(3) 2-Oxo-3-hydroxy-4-phosphobutanoate <=> O-Phospho-4-hydroxy-L-threonine. Reaction R05085.
(4) O-Phospho-4-hydroxy-L-threonine => 2-Amino-3-oxo-4-phosphonooxybutyrate. O-Phospho-4-hydroxy-L-threonine + NAD+ <=> 2-Amino-3-oxo-4-phosphonooxybutyrate + NADH + H+ (R05681, EC 1.1.1.262). Catalysed by 4-hydroxythreonine-4-phosphate dehydrogenase: pdxA (KP004_20890).
(5) 2-Amino-3-oxo-4-phosphonooxybutyrate => 3-Amino-2-oxopropyl phosphate. 2-Amino-3-oxo-4-phosphonooxybutyrate <=> 3-Amino-2-oxopropyl phosphate + CO2 (R07406, EC 1.1.1.262). Catalysed by 4-hydroxythreonine-4-phosphate dehydrogenase: pdxA.
(6) 3-Amino-2-oxopropyl phosphate => Pyridoxine phosphate. 3-Amino-2-oxopropyl phosphate + 1-Deoxy-D-xylulose 5-phosphate <=> Pyridoxine phosphate + Orthophosphate + 2 H2O (R05838, EC 2.6.99.2). Catalysed by pyridoxine 5-phosphate synthase: KP004_07620.
(7) Pyridoxine phosphate => Pyridoxal phosphate. Pyridoxine phosphate + Oxygen <=> Hydrogen peroxide + Pyridoxal phosphate (R00278, EC 1.4.3.5). Catalysed by pyridoxamine 5'-phosphate oxidase: KP004_04285.

[Further reactions]
  O-Phospho-4-hydroxy-L-threonine => 4-Hydroxy-L-threonine. O-Phospho-4-hydroxy-L-threonine + H2O <=> 4-Hydroxy-L-threonine + Orthophosphate (R05086, EC 4.2.3.1). Catalysed by threonine synthase: thrC (KP004_13545).
  Pyridoxine <=> Pyridoxal. Pyridoxine + Oxygen <=> Pyridoxal + Hydrogen peroxide (R01711, EC 1.4.3.5). Catalysed by pyridoxamine 5'-phosphate oxidase: KP004_04285.
  Pyridoxamine phosphate => Pyridoxal phosphate. Pyridoxamine phosphate + H2O + Oxygen <=> Pyridoxal phosphate + Ammonia + Hydrogen peroxide (R00277, EC 1.4.3.5). Catalysed by pyridoxamine 5'-phosphate oxidase: KP004_04285.
  Pyridoxamine <=> Pyridoxal. Pyridoxamine + H2O + Oxygen <=> Pyridoxal + Ammonia + Hydrogen peroxide (R01710, EC 1.4.3.5). Catalysed by pyridoxamine 5'-phosphate oxidase: KP004_04285.
